EMBL GEMs Caldicoprobacter oshimai DSM 21659: Aromatic Acid Breakdown
Organism: Caldicoprobacter oshimai DSM 21659
3 reactions and 2 genes.
The model file names no subsystems; reactions are grouped by the subsystem or pathway that their identifiers have in BiGG, VMH, KEGG or MetaCyc, so a group may be only a fragment of its pathway.

1. HPA permease
   H+ [periplasm] + 3 Hydroxyphenylacetic acid [periplasm] → H+ [cytosol] + 3 Hydroxyphenylacetic acid [cytosol]
   Genes: WP_025746953.1

2. HPA monooxygenase, EC 1.14.14.9
   H+ + NADH + O2 + 3 Hydroxyphenylacetic acid → H2O + NAD+ + 3-4-Dihydroxyphenylacetate  (cytosol)

3. Phenylacetic acid transport via outer membrane porin
   Phenylacetic acid [extracellular space] ⇌ Phenylacetic acid [periplasm]
   Genes: WP_025746413.1